Organism: Entomoplasma freundtii. Proteins placed by automatic annotation (unreviewed entries).

Member: tRNA (guanine(46)-N(7))-methyltransferase (EC 2.1.1.33). Genes: trmB (EFREU_v1c06260, A0A2K8NSW1)
  guanosine(46) in tRNA + S-adenosyl-L-methionine = N(7)-methylguanosine(46) in tRNA + S-adenosyl-L-homocysteine [RHEA:42708]

Pathway: N(7)-methylguanine-tRNA biosynthesis (trna modification) in Entomoplasma freundtii.
